Aminoacyl-tRNA biosynthesis - Helicobacter gastrocanis
KEGG pathway hgs00970
Organism: Helicobacter gastrocanis (Prokaryotes > Bacteria > Campylobacterota > Helicobacter)
Projected from a reference pathway through KEGG orthologs, so not all of it need apply to this organism.
Only part of this genome's gene assignments is listed here.
Class: Genetic Information Processing > Translation

## Reactions
  L-Tyrosine => L-Tyrosyl-tRNA(Tyr). ATP + L-Tyrosine + tRNA(Tyr) <=> AMP + Diphosphate + L-Tyrosyl-tRNA(Tyr) (R02918, EC 6.1.1.1). Catalysed by tyrosyl-tRNA synthetase: tyrS (NHP190003_04720).
  L-Alanine => L-Alanyl-tRNA. ATP + L-Alanine + tRNA(Ala) <=> AMP + Diphosphate + L-Alanyl-tRNA (R03038, EC 6.1.1.7). Catalysed by alanyl-tRNA synthetase: alaS (NHP190003_11950).
  L-Arginine => L-Arginyl-tRNA(Arg). ATP + L-Arginine + tRNA(Arg) <=> AMP + Diphosphate + L-Arginyl-tRNA(Arg) (R03646, EC 6.1.1.19). Catalysed by arginyl-tRNA synthetase: argS (NHP190003_09830).
  L-Asparaginyl-tRNA(Asn) => L-Aspartyl-tRNA(Asn). L-Asparaginyl-tRNA(Asn) + L-Glutamate + Orthophosphate + ADP <=> L-Aspartyl-tRNA(Asn) + L-Glutamine + ATP + H2O (R04212, EC 6.3.5.6). Catalysed by aspartyl-tRNA(Asn)/glutamyl-tRNA(Gln) amidotransferase subunit A: gatA (NHP190003_15570); aspartyl-tRNA(Asn)/glutamyl-tRNA(Gln) amidotransferase subunit B: gatB (NHP190003_08860); aspartyl-tRNA(Asn)/glutamyl-tRNA(Gln) amidotransferase subunit C: gatC (NHP190003_04180).
  L-Cysteine => L-Cysteinyl-tRNA(Cys). ATP + L-Cysteine + tRNA(Cys) <=> AMP + Diphosphate + L-Cysteinyl-tRNA(Cys) (R03650, EC 6.1.1.16). Catalysed by cysteinyl-tRNA synthetase: cysS (NHP190003_06040).
  Glutaminyl-tRNA => L-Glutamyl-tRNA(Gln). Glutaminyl-tRNA + L-Glutamate + Orthophosphate + ADP <=> L-Glutamyl-tRNA(Gln) + L-Glutamine + ATP + H2O (R03905, EC 6.3.5.7). Catalysed by aspartyl-tRNA(Asn)/glutamyl-tRNA(Gln) amidotransferase subunit A: gatA; aspartyl-tRNA(Asn)/glutamyl-tRNA(Gln) amidotransferase subunit B: gatB; aspartyl-tRNA(Asn)/glutamyl-tRNA(Gln) amidotransferase subunit C: gatC.
  Glycine => Glycyl-tRNA(Gly). ATP + Glycine + tRNA(Gly) <=> AMP + Diphosphate + Glycyl-tRNA(Gly) (R03654, EC 6.1.1.14). Catalysed by glycyl-tRNA synthetase alpha chain: glyQ (NHP190003_10920); glycyl-tRNA synthetase beta chain: glyS (NHP190003_10980).
  L-Histidine => L-Histidyl-tRNA(His). ATP + L-Histidine + tRNA(His) <=> AMP + Diphosphate + L-Histidyl-tRNA(His) (R03655, EC 6.1.1.21). Catalysed by histidyl-tRNA synthetase: hisS (NHP190003_07600).
  L-Isoleucine => L-Isoleucyl-tRNA(Ile). ATP + L-Isoleucine + tRNA(Ile) <=> AMP + Diphosphate + L-Isoleucyl-tRNA(Ile) (R03656, EC 6.1.1.5). Catalysed by isoleucyl-tRNA synthetase: ileS (NHP190003_14230).
  L-Leucine => L-Leucyl-tRNA. ATP + L-Leucine + tRNA(Leu) <=> AMP + Diphosphate + L-Leucyl-tRNA (R03657, EC 6.1.1.4). Catalysed by leucyl-tRNA synthetase: leuS (NHP190003_00250).
  L-Lysine => L-Lysyl-tRNA. ATP + L-Lysine + tRNA(Lys) <=> AMP + Diphosphate + L-Lysyl-tRNA (R03658, EC 6.1.1.6). Catalysed by lysyl-tRNA synthetase, class II: lysS (NHP190003_00080).
  L-Methionine => L-Methionyl-tRNA. ATP + L-Methionine + tRNA(Met) <=> AMP + Diphosphate + L-Methionyl-tRNA (R03659, EC 6.1.1.10). Catalysed by methionyl-tRNA synthetase: metG (NHP190003_12380).
  L-Methionyl-tRNA + 10-Formyltetrahydrofolate <=> Tetrahydrofolate + N-Formylmethionyl-tRNA (R03940, EC 2.1.2.9). Catalysed by methionyl-tRNA formyltransferase: fmt (NHP190003_08990).
  L-Phenylalanine => L-Phenylalanyl-tRNA(Phe). ATP + L-Phenylalanine + tRNA(Phe) <=> AMP + Diphosphate + L-Phenylalanyl-tRNA(Phe) (R03660, EC 6.1.1.20). Catalysed by phenylalanyl-tRNA synthetase alpha chain: NHP190003_03290; phenylalanyl-tRNA synthetase beta chain: pheT (NHP190003_03300).
  L-Proline => L-Prolyl-tRNA(Pro). ATP + L-Proline + tRNA(Pro) <=> AMP + Diphosphate + L-Prolyl-tRNA(Pro) (R03661, EC 6.1.1.15). Catalysed by prolyl-tRNA synthetase: proS (NHP190003_10200).
  L-Serine => L-Seryl-tRNA(Ser). ATP + L-Serine + tRNA(Ser) <=> AMP + Diphosphate + L-Seryl-tRNA(Ser) (R03662, EC 6.1.1.11). Catalysed by seryl-tRNA synthetase: serS (NHP190003_10690).
  L-Threonine => L-Threonyl-tRNA(Thr). ATP + L-Threonine + tRNA(Thr) <=> AMP + Diphosphate + L-Threonyl-tRNA(Thr) (R03663, EC 6.1.1.3). Catalysed by threonyl-tRNA synthetase: thrS (NHP190003_01770).
  L-Tryptophan => L-Tryptophanyl-tRNA(Trp). ATP + L-Tryptophan + tRNA(Trp) <=> AMP + Diphosphate + L-Tryptophanyl-tRNA(Trp) (R03664, EC 6.1.1.2). Catalysed by tryptophanyl-tRNA synthetase: trpS (NHP190003_00530).
  L-Valine => L-Valyl-tRNA(Val). ATP + L-Valine + tRNA(Val) <=> AMP + Diphosphate + L-Valyl-tRNA(Val) (R03665, EC 6.1.1.9). Catalysed by valyl-tRNA synthetase: valS (NHP190003_12500).
  L-Aspartate => L-Aspartyl-tRNA(Asp). tRNA(Asp) + L-Aspartate + ATP <=> L-Aspartyl-tRNA(Asp) + Diphosphate + AMP (R05577, EC 6.1.1.12). Catalysed by aspartyl-tRNA synthetase: aspS (NHP190003_09190).
  L-Glutamate => L-Glutamyl-tRNA(Glu). tRNA(Glu) + L-Glutamate + ATP <=> L-Glutamyl-tRNA(Glu) + Diphosphate + AMP (R05578, EC 6.1.1.17). Catalysed by glutamyl-tRNA synthetase: gltX2 (NHP190003_07740), gltX1 (NHP190003_14800).
  L-Serine => L-Seryl-tRNA(Sec). ATP + L-Serine + tRNA(Sec) <=> AMP + Diphosphate + L-Seryl-tRNA(Sec) (R08218, EC 6.1.1.11). Catalysed by seryl-tRNA synthetase: serS.
  L-Seryl-tRNA(Sec) => L-Selenocysteinyl-tRNA(Sec). L-Seryl-tRNA(Sec) + Selenophosphoric acid <=> L-Selenocysteinyl-tRNA(Sec) + Orthophosphate (R08219, EC 2.9.1.1). Catalysed by L-seryl-tRNA(Ser) seleniumtransferase: selA (NHP190003_14890).

## Other genes on the map
  NHP190003_t00110: tRNA-Asp [K14221]
  NHP190003_t00040: tRNA-Ile [K14227]
